Path2Models BMID000000140306: Butanoate metabolism
Organism: Paenibacillus terrae (strain HPL-003)
13 reactions and 21 genes.
The model assigns no subsystems; reactions are grouped by the KEGG pathway of their KEGG reaction, so a group may be only a fragment of its pathway. Arrows are two-way because the pipeline did not curate directions.

reaction | equation | compartment | EC | gene rule | PMID
MNXR341_i: Acetyl-CoA:acetyl-CoA C-acetyltransferase | CoA + acetoacetyl-CoA(4-) <-> 2 acetyl-CoA(4-) | intracellular | 2.3.1.16, 2.3.1.9 | HPL003_14120 | -
MNXR56605_i: pyruvate:ferredoxin 2-oxidoreductase (CoA-acetylating) | H(+) + CO(2) + reduced ferredoxin + acetyl-CoA(4-) <-> CoA + oxidized ferredoxin + pyruvate | intracellular | 1.2.7.-, 1.2.7.1 | HPL003_23690 or HPL003_23695 or HPL003_20275 or HPL003_20280 or HPL003_20285 or HPL003_20290 or HPL003_23830 or HPL003_24225 | -
MNXR392_i: pyruvate:pyruvate acetaldehydetransferase (decarboxylating) | H(+) + 2 pyruvate <-> CO(2) + 2-acetyllactate | intracellular | 2.2.1.6, 4.1.3.18 | HPL003_15480 or HPL003_15485 or HPL003_19095 | -
MNXR391_i: 2-Acetolactate carboxy-lyase | H(+) + 2-acetyllactate <-> CO(2) + (R)-acetoin | intracellular | 4.1.1.5 | HPL003_19090 | -
MNXR5668_i: (R,R)-Butane-2,3-diol:NAD+ oxidoreductase | H(+) + NADH(2-) + (R)-acetoin <-> (R,R)-butane-2,3-diol + NAD(+) | intracellular | 1.1.1.4 | HPL003_23200 | -
MNXR5687_i: butanal:NAD+ oxidoreductase (CoA-acylating) | H(+) + NADH(2-) + butanoyl-CoA <-> butanal + CoA + NAD(+) | intracellular | 1.2.1.10, 1.2.1.57 | HPL003_24230 | -
MNXR9072_i: (R)-Acetoin:NAD+ oxidoreductase | H(+) + NADH(2-) + butane-2,3-dione <-> (R)-acetoin + NAD(+) | intracellular | 1.1.1.303, 1.1.1.4, 1.1.1.5 | HPL003_23200 | -
MNXR2899_i: (S)-3-Hydroxybutanoyl-CoA:NAD+ oxidoreductase | H(+) + NADH(2-) + acetoacetyl-CoA(4-) <-> (S)-3-hydroxybutanoyl-CoA(4-) + NAD(+) | intracellular | 1.1.1.157, 1.1.1.211, 1.1.1.35 | HPL003_23185 | -
MNXR5688_i: (S)-3-Hydroxybutanoyl-CoA:NADP+ oxidoreductase | H(+) + acetoacetyl-CoA(4-) + NADPH <-> (S)-3-hydroxybutanoyl-CoA(4-) + NADP(+) | intracellular | 1.1.1.157, 1.1.1.35 | HPL003_23185 | -
MNXR4175_i: Acetyl-CoA:formate C-acetyltransferase | CoA + pyruvate <-> acetyl-CoA(4-) + formate | intracellular | 1.97.1.4, 2.3.1.54 | HPL003_24225 or HPL003_20275 or HPL003_20280 or HPL003_20285 or HPL003_20290 or HPL003_23690 or HPL003_23695 or HPL003_23830 | -
MNXR980_i: Butanoyl-CoA:acetate CoA-transferase | acetyl-CoA(4-) + butyrate <-> butanoyl-CoA + acetate | intracellular | 2.8.3.8 | HPL003_14110 | -
MNXR2039_i: Butanoate:CoA ligase (AMP-forming) | diphosphate(3-) + AMP + butanoyl-CoA <-> CoA + ATP + butyrate | intracellular | 6.2.1.2, 6.2.1.30 | HPL003_14110 | -
MNXR35686_i: Succinate:ubiquinone oxidoreductase | succinate(2-) + Ubiquinone <-> Ubiquinol + fumarate(2-) | intracellular | 1.3.5.1 | HPL003_01275 or HPL003_01280 or HPL003_01285 or HPL003_01965 | -